A KEGG organism pathway
Organism: Streptococcus viridans (Prokaryotes > Bacteria > Bacilli > Streptococcus)
Derived from the reference map by orthology, which does not show that the pathway is active here.

## Reactions
- 1D-myo-Inositol 3-phosphate => myo-Inositol. 1D-myo-Inositol 3-phosphate + H2O <=> myo-Inositol + Orthophosphate (R01187, EC 3.1.3.25). Catalysed by myo-inositol-1(or 4)-monophosphatase: suhB (NCTC3166_00799).
- Inositol 1-phosphate => myo-Inositol. Inositol 1-phosphate + H2O <=> myo-Inositol + Orthophosphate (R01185, EC 3.1.3.25). Catalysed by myo-inositol-1(or 4)-monophosphatase: suhB.
- Glycerone phosphate => D-Glyceraldehyde 3-phosphate. D-Glyceraldehyde 3-phosphate <=> Glycerone phosphate (R01015, EC 5.3.1.1). Catalysed by triosephosphate isomerase (TIM): tpiA (NCTC3166_01381).
- myo-Inositol 4-phosphate => myo-Inositol. myo-Inositol 4-phosphate + H2O <=> myo-Inositol + Orthophosphate (R01186, EC 3.1.3.25). Catalysed by myo-inositol-1(or 4)-monophosphatase: suhB.

The pathway described above: Inositol phosphate metabolism - Streptococcus viridans
KEGG pathway svf00562
Class: Metabolism > Carbohydrate metabolism
